L-cysteine biosynthesis in Solilutibacter silvestris

Class: Amino-acid biosynthesis. Proteins placed by automatic annotation (unreviewed entries).

Sub-pathway: L-cysteine from L-serine
Step 2 of 2: cysteine synthase (EC 2.5.1.47). Genes: Lysil_2373 (A0A2K1PZW1)
  O-acetyl-L-serine + hydrogen sulfide = L-cysteine + acetate [RHEA:14829]
